AGORA2 Escherichia coli ERR2221214: Glycerophospholipid metabolism (part 2 of 2)
Organism: Escherichia coli ERR2221214
189 reactions and 27 genes.

- CDP-1,2-dianteisoheptadecanoylglycerol (14-methyl-hexadecanoyl, anteiso-C17) + Glycerol 3-phosphate -> CMP + H+ + Phosphatidylglycerophosphate (14-methyl-hexadecanoyl, anteiso-C17) in the cytosol. anteisoheptadecanoyl-CDPdiacylglycerolsn-glycerol-3-phosphate 3-phosphatidyltransferase (EC 2.7.8.5), encoded by ERR2221214.contigs.RAST.CDS.3967.
- H2O + Phosphatidylglycerophosphate (14-methyl-hexadecanoyl, anteiso-C17) -> Phosphatidylglycerol (14-methyl-hexadecanoyl, anteiso-C17) + phosphate in the cytosol. anteisoheptadecanoyl-Phosphatidylglycerophosphate phosphohydrolase (EC 3.1.3.27), encoded by ERR2221214.contigs.RAST.CDS.2446 or ERR2221214.contigs.RAST.CDS.752.
- CDP-1,2-dianteisoheptadecanoylglycerol (14-methyl-hexadecanoyl, anteiso-C17) + L-serine -> CMP + H+ + Phosphatidylserine (14-methyl-hexadecanoyl, anteiso-C17) in the cytosol. anteisoheptadecanoyl-CDPdiacylglycerol-serine O-phosphatidyltransferase (EC 2.7.8.8), encoded by ERR2221214.contigs.RAST.CDS.989.
- H+ + Phosphatidylserine (14-methyl-hexadecanoyl, anteiso-C17) -> CO2 + Phosphatidylethanolamine (14-methyl-hexadecanoyl, anteiso-C17) in the cytosol. anteisoheptadecanoyl-phosphatidylserine decarboxylase (EC 4.1.1.65), encoded by ERR2221214.contigs.RAST.CDS.1382.
- Glycerol 3-phosphate + H+ + fa1coa,Iso-C14:0 CoA Isotetradecanoyl-CoA -> 1-isotetradecanoyl-sn-glycerol 3-phosphate (12-methyl-tridecanoyl, iso-C14) + CoA in the cytosol. isotetradecanoyl-glycerol-3-phosphate O-acyltransferase (EC 2.3.1.15), encoded by ERR2221214.contigs.RAST.CDS.166 or (ERR2221214.contigs.RAST.CDS.3084 and ERR2221214.contigs.RAST.CDS.918).
- 1-isotetradecanoyl-sn-glycerol 3-phosphate (12-methyl-tridecanoyl, iso-C14) + fa1coa,Iso-C14:0 CoA Isotetradecanoyl-CoA -> CoA + H+ + 1,2-diisotetradecanoyl-sn-glycerol 3-phosphate (12-methyl-tridecanoyl, iso-C14) in the cytosol. isotetradecanoyl-1-acylglycerol-3-phosphate O-acyltransferase (EC 2.3.1.51), encoded by ERR2221214.contigs.RAST.CDS.3135.
- CTP + H+ + 1,2-diisotetradecanoyl-sn-glycerol 3-phosphate (12-methyl-tridecanoyl, iso-C14) -> CDP-1,2-diisotetradecanoylglycerol (12-methyl-tridecanoyl, iso-C14) + Diphosphate in the cytosol. isotetradecanoyl-phosphatidate cytidylyltransferase (EC 2.7.7.41), encoded by ERR2221214.contigs.RAST.CDS.1181 or ERR2221214.contigs.RAST.CDS.1182.
- CDP-1,2-diisotetradecanoylglycerol (12-methyl-tridecanoyl, iso-C14) + Glycerol 3-phosphate -> CMP + H+ + Phosphatidylglycerophosphate (12-methyltridecanoyl, iso-C14) in the cytosol. isotetradecanoyl-CDPdiacylglycerolsn-glycerol-3-phosphate 3-phosphatidyltransferase (EC 2.7.8.5), encoded by ERR2221214.contigs.RAST.CDS.3967.
- H2O + Phosphatidylglycerophosphate (12-methyltridecanoyl, iso-C14) -> Phosphatidylglycerol (12-methyltridecanoyl, iso-C14) + phosphate in the cytosol. isotetradecanoyl-Phosphatidylglycerophosphate phosphohydrolase (EC 3.1.3.27), encoded by ERR2221214.contigs.RAST.CDS.2446 or ERR2221214.contigs.RAST.CDS.752.
- CDP-1,2-diisotetradecanoylglycerol (12-methyl-tridecanoyl, iso-C14) + L-serine -> CMP + H+ + Phosphatidylserine (12-methyl-tridecanoyl, iso-C14) in the cytosol. isotetradecanoyl-CDPdiacylglycerol-serine O-phosphatidyltransferase (EC 2.7.8.8), encoded by ERR2221214.contigs.RAST.CDS.989.
- H+ + Phosphatidylserine (12-methyl-tridecanoyl, iso-C14) -> CO2 + Phosphatidylethanolamine (12-methyl-tridecanoyl, iso-C14) in the cytosol. isotetradecanoyl-phosphatidylserine decarboxylase (EC 4.1.1.65), encoded by ERR2221214.contigs.RAST.CDS.1382.
- Glycerol 3-phosphate + H+ + fa3coa,Iso-C15:0 CoA Isopentadecanoyl-CoA -> 1-isopentadecanoyl-sn-glycerol 3-phosphate (13-methyl-tetradecanoyl, iso-C15) + CoA in the cytosol. isopentadecanoyl-glycerol-3-phosphate O-acyltransferase (EC 2.3.1.15), encoded by ERR2221214.contigs.RAST.CDS.166 or (ERR2221214.contigs.RAST.CDS.3084 and ERR2221214.contigs.RAST.CDS.918).
- 1-isopentadecanoyl-sn-glycerol 3-phosphate (13-methyl-tetradecanoyl, iso-C15) + fa3coa,Iso-C15:0 CoA Isopentadecanoyl-CoA -> CoA + H+ + 1,2-diisopentadecanoyl-sn-glycerol 3-phosphate (13-methyl-tetradecanoyl, iso-C15) in the cytosol. isopentadecanoyl-1-acylglycerol-3-phosphate O-acyltransferase (EC 2.3.1.51), encoded by ERR2221214.contigs.RAST.CDS.3135.
- CTP + H+ + 1,2-diisopentadecanoyl-sn-glycerol 3-phosphate (13-methyl-tetradecanoyl, iso-C15) -> CDP-1,2-diisopentadecanoylglycerol (13-methyl-tetradecanoyl, iso-C15) + Diphosphate in the cytosol. isopentadecanoyl-phosphatidate cytidylyltransferase (EC 2.7.7.41), encoded by ERR2221214.contigs.RAST.CDS.1182 or ERR2221214.contigs.RAST.CDS.1181.
- CDP-1,2-diisopentadecanoylglycerol (13-methyl-tetradecanoyl, iso-C15) + Glycerol 3-phosphate -> CMP + H+ + Phosphatidylglycerophosphate (13-methyltetradecanoyl, iso-C15) in the cytosol. isopentadecanoyl-CDPdiacylglycerolsn-glycerol-3-phosphate 3-phosphatidyltransferase (EC 2.7.8.5), encoded by ERR2221214.contigs.RAST.CDS.3967.
- H2O + Phosphatidylglycerophosphate (13-methyltetradecanoyl, iso-C15) -> Phosphatidylglycerol (13-methyltetradecanoyl, iso-C15) + phosphate in the cytosol. isopentadecanoyl-Phosphatidylglycerophosphate phosphohydrolase (EC 3.1.3.27), encoded by ERR2221214.contigs.RAST.CDS.2446 or ERR2221214.contigs.RAST.CDS.752.
- CDP-1,2-diisopentadecanoylglycerol (13-methyl-tetradecanoyl, iso-C15) + L-serine -> CMP + H+ + Phosphatidylserine (13-methyl-tetradecanoyl, iso-C15) in the cytosol. isopentadecanoyl-CDPdiacylglycerol-serine O-phosphatidyltransferase (EC 2.7.8.8), encoded by ERR2221214.contigs.RAST.CDS.989.
- H+ + Phosphatidylserine (13-methyl-tetradecanoyl, iso-C15) -> CO2 + Phosphatidylethanolamine (13-methyl-tetradecanoyl, iso-C15) in the cytosol. isopentadecanoyl-phosphatidylserine decarboxylase (EC 4.1.1.65), encoded by ERR2221214.contigs.RAST.CDS.1382.
- Glycerol 3-phosphate + H+ + fa6coa,Iso-C16:0 CoA Isohexadecanoyl-CoA -> 1-isohexadecanoyl-sn-glycerol 3-phosphate (14-methyl-pentadecanoyl, iso-C16) + CoA in the cytosol. isohexadecanoyl-glycerol-3-phosphate O-acyltransferase (EC 2.3.1.15), encoded by ERR2221214.contigs.RAST.CDS.166 or (ERR2221214.contigs.RAST.CDS.918 and ERR2221214.contigs.RAST.CDS.3084).
- 1-isohexadecanoyl-sn-glycerol 3-phosphate (14-methyl-pentadecanoyl, iso-C16) + fa6coa,Iso-C16:0 CoA Isohexadecanoyl-CoA -> CoA + H+ + 1,2-diisohexadecanoyl-sn-glycerol 3-phosphate (14-methyl-pentadecanoyl, iso-C16) in the cytosol. isohexadecanoyl-1-acylglycerol-3-phosphate O-acyltransferase (EC 2.3.1.51), encoded by ERR2221214.contigs.RAST.CDS.3135.
- CTP + H+ + 1,2-diisohexadecanoyl-sn-glycerol 3-phosphate (14-methyl-pentadecanoyl, iso-C16) -> CDP-1,2-diisohexadecanoylglycerol (14-methyl-pentadecanoyl, iso-C16) + Diphosphate in the cytosol. isohexadecanoyl-phosphatidate cytidylyltransferase (EC 2.7.7.41), encoded by ERR2221214.contigs.RAST.CDS.1182 or ERR2221214.contigs.RAST.CDS.1181.
- CDP-1,2-diisohexadecanoylglycerol (14-methyl-pentadecanoyl, iso-C16) + Glycerol 3-phosphate -> CMP + H+ + Phosphatidylglycerophosphate (14-methylpentadecanoyl, iso-C16) in the cytosol. isohexadecanoyl-CDPdiacylglycerolsn-glycerol-3-phosphate 3-phosphatidyltransferase (EC 2.7.8.5), encoded by ERR2221214.contigs.RAST.CDS.3967.
- H2O + Phosphatidylglycerophosphate (14-methylpentadecanoyl, iso-C16) -> Phosphatidylglycerol (14-methylpentadecanoyl, iso-C16) + phosphate in the cytosol. isohexadecanoyl-Phosphatidylglycerophosphate phosphohydrolase (EC 3.1.3.27), encoded by ERR2221214.contigs.RAST.CDS.2446 or ERR2221214.contigs.RAST.CDS.752.
- CDP-1,2-diisohexadecanoylglycerol (14-methyl-pentadecanoyl, iso-C16) + L-serine -> CMP + H+ + Phosphatidylserine (14-methyl-pentadecanoyl, iso-C16) in the cytosol. isohexadecanoyl-CDPdiacylglycerol-serine O-phosphatidyltransferase (EC 2.7.8.8), encoded by ERR2221214.contigs.RAST.CDS.989.
- H+ + Phosphatidylserine (14-methyl-pentadecanoyl, iso-C16) -> CO2 + Phosphatidylethanolamine (14-methyl-pentadecanoyl, iso-C16) in the cytosol. isohexadecanoyl-phosphatidylserine decarboxylase (EC 4.1.1.65), encoded by ERR2221214.contigs.RAST.CDS.1382.
- Glycerol 3-phosphate + fa11coa, Iso-C17:0 CoA Isoheptadecanoyl-CoA -> 1-isoheptadecanoyl-sn-glycerol 3-phosphate (15-methyl-hexadecanoyl, iso-C17) + CoA in the cytosol. isoheptadecanoyl-glycerol-3-phosphate O-acyltransferase (EC 2.3.1.15), encoded by ERR2221214.contigs.RAST.CDS.166 or (ERR2221214.contigs.RAST.CDS.3084 and ERR2221214.contigs.RAST.CDS.918).
- 1-isoheptadecanoyl-sn-glycerol 3-phosphate (15-methyl-hexadecanoyl, iso-C17) + fa11coa, Iso-C17:0 CoA Isoheptadecanoyl-CoA -> CoA + 1,2-diisoheptadecanoyl-sn-glycerol 3-phosphate (15-methyl-hexadecanoyl, iso-C17) in the cytosol. isoheptadecanoyl-1-acylglycerol-3-phosphate O-acyltransferase (EC 2.3.1.51), encoded by ERR2221214.contigs.RAST.CDS.3135.
- CTP + H+ + 1,2-diisoheptadecanoyl-sn-glycerol 3-phosphate (15-methyl-hexadecanoyl, iso-C17) -> CDP-1,2-diisoheptadecanoylglycerol (15-methyl-hexadecanoyl, iso-C17) + Diphosphate in the cytosol. isoheptadecanoyl-phosphatidate cytidylyltransferase (EC 2.7.7.41), encoded by ERR2221214.contigs.RAST.CDS.1181 or ERR2221214.contigs.RAST.CDS.1182.
- CDP-1,2-diisoheptadecanoylglycerol (15-methyl-hexadecanoyl, iso-C17) + Glycerol 3-phosphate -> CMP + H+ + Phosphatidylglycerophosphate (15-methyl-hexadecanoyl, iso-C17) in the cytosol. isoheptadecanoyl-CDPdiacylglycerolsn-glycerol-3-phosphate 3-phosphatidyltransferase (EC 2.7.8.5), encoded by ERR2221214.contigs.RAST.CDS.3967.
- H2O + Phosphatidylglycerophosphate (15-methyl-hexadecanoyl, iso-C17) -> Phosphatidylglycerol (15-methyl-hexadecanoyl, iso-C17) + phosphate in the cytosol. isoheptadecanoyl-Phosphatidylglycerophosphate phosphohydrolase (EC 3.1.3.27), encoded by ERR2221214.contigs.RAST.CDS.2446 or ERR2221214.contigs.RAST.CDS.752.
- CDP-1,2-diisoheptadecanoylglycerol (15-methyl-hexadecanoyl, iso-C17) + L-serine -> CMP + H+ + Phosphatidylserine (15-methyl-hexadecanoyl, iso-C17) in the cytosol. isoheptadecanoyl-CDPdiacylglycerol-serine O-phosphatidyltransferase (EC 2.7.8.8), encoded by ERR2221214.contigs.RAST.CDS.989.
- H+ + Phosphatidylserine (15-methyl-hexadecanoyl, iso-C17) -> CO2 + Phosphatidylethanolamine (15-methyl-hexadecanoyl, iso-C17) in the cytosol. isoheptadecanoyl-phosphatidylserine decarboxylase (EC 4.1.1.65), encoded by ERR2221214.contigs.RAST.CDS.1382.
- Glycerol 3-phosphate + NAD+ <-> Dihydroxyacetone phosphate + H+ + NADH in the cytosol. Glycerol-3-Phosphate Dehydrogenase (NAD) (EC 1.1.1.94), encoded by ERR2221214.contigs.RAST.CDS.1692.
- Dihydroxyacetone phosphate + H2O -> glycerone + phosphate in the cytosol. Alkaline Phosphatase (EC 3.1.3.1), encoded by ERR2221214.contigs.RAST.CDS.2482.
- Glycerol 3-phosphate + NADP+ -> Dihydroxyacetone phosphate + H+ + NADPH in the cytosol. glycerol-3-phosphate dehydrogenase (NADP) (EC 1.1.1.94), encoded by ERR2221214.contigs.RAST.CDS.1692.
- Glycerol 3-phosphate + Ubiquinone-8 -> Dihydroxyacetone phosphate + Ubiquinol-8 in the cytosol. glycerol-3-phosphate dehydrogenase (ubiquinone-8) (EC 1.1.99.5), encoded by ERR2221214.contigs.RAST.CDS.2769 or (ERR2221214.contigs.RAST.CDS.4335 and ERR2221214.contigs.RAST.CDS.4336).
- Glycerol 3-phosphate + Menaquinone 8 -> Dihydroxyacetone phosphate + Menaquinol 8 in the cytosol. glycerol-3-phosphate dehydrogenase (menaquinone-8) (EC 1.1.99.5), encoded by ERR2221214.contigs.RAST.CDS.2769 or (ERR2221214.contigs.RAST.CDS.4335 and ERR2221214.contigs.RAST.CDS.4336).
- 2-Demethylmenaquinone 8 + Glycerol 3-phosphate -> 2-Demethylmenaquinol 8 + Dihydroxyacetone phosphate in the cytosol. glycerol-3-phosphate dehydrogenase (demethylmenaquinone-8) (EC 1.1.99.5), encoded by ERR2221214.contigs.RAST.CDS.2769 or (ERR2221214.contigs.RAST.CDS.4335 and ERR2221214.contigs.RAST.CDS.4336).
- FAD + Glycerol 3-phosphate -> Dihydroxyacetone phosphate + FADH2 in the cytosol. glycerol 3 phosphate dehydrogenase FAD irreversible, encoded by ERR2221214.contigs.RAST.CDS.4336 or ERR2221214.contigs.RAST.CDS.2769 or ERR2221214.contigs.RAST.CDS.4335.
- CDP-1,2-ditetradecanoylglycerol + L-serine -> CMP + H+ + phosphatidylserine (ditetradecanoyl, n-C14:0) in the cytosol. Phosphatidylserine syntase (n-C14:0) (EC 2.7.8.8), encoded by ERR2221214.contigs.RAST.CDS.989.
- H+ + phosphatidylserine (ditetradecanoyl, n-C14:0) -> CO2 + phosphatidylethanolamine (ditetradecanoyl, n-C14:0) in the cytosol. Phosphatidylserine decarboxylase (n-C14:0) (EC 4.1.1.65), encoded by ERR2221214.contigs.RAST.CDS.1382.
- 1,2-Diacyl-sn-glycerol (didodecanoyl, n-C12:0) + ATP -> ADP + H+ + 1,2-didodecanoyl-sn-glycerol 3-phosphate in the cytosol. diacylglycerol kinase (n-C12:0) (EC 2.7.1.107), encoded by ERR2221214.contigs.RAST.CDS.167.
- 1,2-Diacyl-sn-glycerol (ditetradecanoyl, n-C14:0) + ATP -> ADP + H+ + 1,2-ditetradecanoyl-sn-glycerol 3-phosphate in the cytosol. diacylglycerol kinase (n-C14:0) (EC 2.7.1.107), encoded by ERR2221214.contigs.RAST.CDS.167.
- 1,2-Diacyl-sn-glycerol (ditetradec-7-enoyl, n-C14:1) + ATP -> ADP + H+ + 1,2-ditetradec-7-enoyl-sn-glycerol 3-phosphate in the cytosol. diacylglycerol kinase (n-C14:1) (EC 2.7.1.107), encoded by ERR2221214.contigs.RAST.CDS.167.
- 1,2-Diacyl-sn-glycerol (dihexadecanoyl, n-C16:0) + ATP -> ADP + H+ + 1,2-dihexadecanoyl-sn-glycerol 3-phosphate in the cytosol. diacylglycerol kinase (n-C16:0) (EC 2.7.1.107), encoded by ERR2221214.contigs.RAST.CDS.167.
- 1,2-Diacyl-sn-glycerol (dihexadec-9-enoyl, n-C16:1) + ATP -> ADP + H+ + 1,2-dihexadec-9-enoyl-sn-glycerol 3-phosphate in the cytosol. diacylglycerol kinase (n-C16:1) (EC 2.7.1.107), encoded by ERR2221214.contigs.RAST.CDS.167.
- 1,2-Diacyl-sn-glycerol (dioctadecanoyl, n-C18:0) + ATP -> ADP + H+ + 1,2-dioctadecanoyl-sn-glycerol 3-phosphate in the cytosol. diacylglycerol kinase (n-C18:0) (EC 2.7.1.107), encoded by ERR2221214.contigs.RAST.CDS.167.
- 1,2-Diacyl-sn-glycerol (dioctadec-11-enoyl, n-C18:1) + ATP -> ADP + H+ + 1,2-dioctadec-11-enoyl-sn-glycerol 3-phosphate in the cytosol. diacylglycerol kinase (n-C18:1) (EC 2.7.1.107), encoded by ERR2221214.contigs.RAST.CDS.167.
- sn-Glycero-3-phosphocholine + H2O -> Choline + Glycerol 3-phosphate + H+ in the cytosol. Glycerophosphodiester Phosphodiesterase (Glycerophosphocholine) (EC 3.1.4.2, 3.1.4.46), encoded by ERR2221214.contigs.RAST.CDS.2801 or ERR2221214.contigs.RAST.CDS.4333.
- 1,2-Dianteisoheptadecanoyl-sn-glycerol + ATP -> ADP + H+ + 1,2-dianteisoheptadecanoyl-sn-glycerol 3-phosphate (14-methyl-hexadecanoyl, anteiso-C17) in the cytosol. anteisoheptadecanoyl-Diacylglycerol kinase (EC 2.7.1.107), encoded by ERR2221214.contigs.RAST.CDS.167.
- 1,2-Dianteisopentadecanoyl-sn-glycerol + ATP -> ADP + H+ + 1,2-dianteisopentadecanoyl-sn-glycerol 3-phosphate (12-methyl-tetradecanoyl, anteiso-C15) in the cytosol. anteisopentadecanoyl-Diacylglycerol kinase (EC 2.7.1.107), encoded by ERR2221214.contigs.RAST.CDS.167.
- 1,2-Diisoheptadecanoyl-sn-glycerol + ATP -> ADP + H+ + 1,2-diisoheptadecanoyl-sn-glycerol 3-phosphate (15-methyl-hexadecanoyl, iso-C17) in the cytosol. isoheptadecanoyl-Diacylglycerol kinase (EC 2.7.1.107), encoded by ERR2221214.contigs.RAST.CDS.167.
- 1,2-Diisohexadecanoyl-sn-glycerol + ATP -> ADP + H+ + 1,2-diisohexadecanoyl-sn-glycerol 3-phosphate (14-methyl-pentadecanoyl, iso-C16) in the cytosol. isohexadecanoyl-Diacylglycerol kinase (EC 2.7.1.107), encoded by ERR2221214.contigs.RAST.CDS.167.
- 1,2-Diisopentadecanoyl-sn-glycerol + ATP -> ADP + H+ + 1,2-diisopentadecanoyl-sn-glycerol 3-phosphate (13-methyl-tetradecanoyl, iso-C15) in the cytosol. isopentadecanoyl-Diacylglycerol kinase (EC 2.7.1.107), encoded by ERR2221214.contigs.RAST.CDS.167.
- 1,2-Diisotetradecanoyl-sn-glycerol + ATP -> ADP + H+ + 1,2-diisotetradecanoyl-sn-glycerol 3-phosphate (12-methyl-tridecanoyl, iso-C14) in the cytosol. isotetradecanoyl-Diacylglycerol kinase (EC 2.7.1.107), encoded by ERR2221214.contigs.RAST.CDS.167.
- 1-Acyl-sn-glycero-3-phosphoethanolamine (n-C12:0) + H2O -> laurate + sn-Glycero-3-phosphoethanolamine + H+ in the cytosol. Lysophospholipase L1 (2-acylglycerophosphoethanolamine, n-C12:0) (EC 3.1.1.5), encoded by ERR2221214.contigs.RAST.CDS.508.
- sn-Glycero-3-phosphoethanolamine + H2O -> Ethanolamine + Glycerol 3-phosphate + H+ in the cytosol. Glycerophosphodiester phosphodiesterase (Glycerophosphoethanolamine) (EC 3.1.4.46), encoded by ERR2221214.contigs.RAST.CDS.2801 or ERR2221214.contigs.RAST.CDS.4333.
- 1-Acyl-sn-glycero-3-phosphoethanolamine (n-C14:0) + H2O -> sn-Glycero-3-phosphoethanolamine + H+ + tetradecanoate (n-C14:0) in the cytosol. Lysophospholipase L1 (2-acylglycerophosphoethanolamine, n-C14:0) (EC 3.1.1.5), encoded by ERR2221214.contigs.RAST.CDS.508.
- 1-Acyl-sn-glycero-3-phosphoethanolamine (n-C14:1) + H2O -> sn-Glycero-3-phosphoethanolamine + H+ + tetradecenoate (n-C14:1) in the cytosol. Lysophospholipase L1 (2-acylglycerophosphoethanolamine, n-C14:1) (EC 3.1.1.5), encoded by ERR2221214.contigs.RAST.CDS.508.
- 1-Acyl-sn-glycero-3-phosphoethanolamine (n-C16:0) + H2O -> sn-Glycero-3-phosphoethanolamine + H+ + Hexadecanoate (n-C16:0) in the cytosol. Lysophospholipase L1 (2-acylglycerophosphoethanolamine, n-C16:0) (EC 3.1.1.5), encoded by ERR2221214.contigs.RAST.CDS.508.
- 1-Acyl-sn-glycero-3-phosphoethanolamine (n-C16:1) + H2O -> sn-Glycero-3-phosphoethanolamine + H+ + Hexadecenoate (n-C16:1) in the cytosol. Lysophospholipase L1 (2-acylglycerophosphoethanolamine, n-C16:1) (EC 3.1.1.5), encoded by ERR2221214.contigs.RAST.CDS.508.
- 1-Acyl-sn-glycero-3-phosphoethanolamine (n-C18:0) + H2O -> sn-Glycero-3-phosphoethanolamine + H+ + octadecanoate (n-C18:0) in the cytosol. Lysophospholipase L1 (2-acylglycerophosphoethanolamine, n-C18:0) (EC 3.1.1.5), encoded by ERR2221214.contigs.RAST.CDS.508.
- 1-Acyl-sn-glycero-3-phosphoethanolamine (n-C18:1) + H2O -> sn-Glycero-3-phosphoethanolamine + H+ + octadecenoate (n-C18:1) in the cytosol. Lysophospholipase L1 (2-acylglycerophosphoethanolamine, n-C18:1) (EC 3.1.1.5), encoded by ERR2221214.contigs.RAST.CDS.508.
- 1-Acyl-sn-glycero-3-phosphoglycerol (n-C12:0) + H2O -> laurate + Glycerophosphoglycerol + H+ in the cytosol. Lysophospholipase L1 (2-acylglycerophosphoglycerol, n-C12:0) (EC 3.1.1.5), encoded by ERR2221214.contigs.RAST.CDS.508.
- Glycerophosphoglycerol + H2O -> Glycerol 3-phosphate + Glycerol + H+ in the cytosol. Glycerophosphodiester phosphodiesterase (Glycerophosphoglycerol) (EC 3.1.4.46), encoded by ERR2221214.contigs.RAST.CDS.2801 or ERR2221214.contigs.RAST.CDS.4333.
- 1-Acyl-sn-glycero-3-phosphoglycerol (n-C14:0) + H2O -> Glycerophosphoglycerol + H+ + tetradecanoate (n-C14:0) in the cytosol. Lysophospholipase L1 (2-acylglycerophosphoglycerol, n-C14:0) (EC 3.1.1.5), encoded by ERR2221214.contigs.RAST.CDS.508.
- 1-Acyl-sn-glycero-3-phosphoglycerol (n-C14:1) + H2O -> Glycerophosphoglycerol + H+ + tetradecenoate (n-C14:1) in the cytosol. Lysophospholipase L1 (2-acylglycerophosphoglycerol, n-C14:1) (EC 3.1.1.5), encoded by ERR2221214.contigs.RAST.CDS.508.
- 1-Acyl-sn-glycero-3-phosphoglycerol (n-C16:0) + H2O -> Glycerophosphoglycerol + H+ + Hexadecanoate (n-C16:0) in the cytosol. Lysophospholipase L1 (2-acylglycerophosphoglycerol, n-C16:0) (EC 3.1.1.5), encoded by ERR2221214.contigs.RAST.CDS.508.
- 1-Acyl-sn-glycero-3-phosphoglycerol (n-C16:1) + H2O -> Glycerophosphoglycerol + H+ + Hexadecenoate (n-C16:1) in the cytosol. Lysophospholipase L1 (2-acylglycerophosphoglycerol, n-C16:1) (EC 3.1.1.5), encoded by ERR2221214.contigs.RAST.CDS.508.
- 1-Acyl-sn-glycero-3-phosphoglycerol (n-C18:0) + H2O -> Glycerophosphoglycerol + H+ + octadecanoate (n-C18:0) in the cytosol. Lysophospholipase L1 (2-acylglycerophosphoglycerol, n-C18:0) (EC 3.1.1.5), encoded by ERR2221214.contigs.RAST.CDS.508.
- 1-Acyl-sn-glycero-3-phosphoglycerol (n-C18:1) + H2O -> Glycerophosphoglycerol + H+ + octadecenoate (n-C18:1) in the cytosol. Lysophospholipase L1 (2-acylglycerophosphoglycerol, n-C18:1) (EC 3.1.1.5), encoded by ERR2221214.contigs.RAST.CDS.508.
- 2-dodecanoyl-sn-glycerol 3-phosphate + H2O -> laurate + Glycerol 3-phosphate + 2 H+ in the cytosol. Lysophospholipase L2 (2-acylglycerophosphotidate, n-C12:0) (EC 3.1.1.5), encoded by ERR2221214.contigs.RAST.CDS.508.
- 2-tetradecanoyl-sn-glycerol 3-phosphate + H2O -> Glycerol 3-phosphate + 2 H+ + tetradecanoate (n-C14:0) in the cytosol. Lysophospholipase L2 (2-acylglycerophosphotidate, n-C14:0) (EC 3.1.1.5), encoded by ERR2221214.contigs.RAST.CDS.508.
- 2-tetradec-7-enoyl-sn-glycerol 3-phosphate + H2O -> Glycerol 3-phosphate + 2 H+ + tetradecenoate (n-C14:1) in the cytosol. Lysophospholipase L2 (2-acylglycerophosphotidate, n-C14:1) (EC 3.1.1.5), encoded by ERR2221214.contigs.RAST.CDS.508.
- 2-hexadecanoyl-sn-glycerol 3-phosphate + H2O -> Glycerol 3-phosphate + 2 H+ + Hexadecanoate (n-C16:0) in the cytosol. Lysophospholipase L2 (2-acylglycerophosphotidate, n-C16:0) (EC 3.1.1.5), encoded by ERR2221214.contigs.RAST.CDS.508.
- 2-hexadec-9-enoyl-sn-glycerol 3-phosphate + H2O -> Glycerol 3-phosphate + 2 H+ + Hexadecenoate (n-C16:1) in the cytosol. Lysophospholipase L2 (2-acylglycerophosphotidate, n-C16:1) (EC 3.1.1.5), encoded by ERR2221214.contigs.RAST.CDS.508.
- 2-octadecanoyl-sn-glycerol 3-phosphate + H2O -> Glycerol 3-phosphate + 2 H+ + octadecanoate (n-C18:0) in the cytosol. Lysophospholipase L2 (2-acylglycerophosphotidate, n-C18:0) (EC 3.1.1.5), encoded by ERR2221214.contigs.RAST.CDS.508.
- 2-octadec-11-enoyl-sn-glycerol 3-phosphate + H2O -> Glycerol 3-phosphate + 2 H+ + octadecenoate (n-C18:1) in the cytosol. Lysophospholipase L2 (2-acylglycerophosphotidate, n-C18:1) (EC 3.1.1.5), encoded by ERR2221214.contigs.RAST.CDS.508.
- 2-Acyl-sn-glycero-3-phosphoethanolamine (n-C12:0) + H2O -> laurate + sn-Glycero-3-phosphoethanolamine + H+ in the cytosol. Lysophospholipase L2 (2-acylglycerophosphoethanolamine, n-C12:0) (EC 3.1.1.5), encoded by ERR2221214.contigs.RAST.CDS.508.
- 2-Acyl-sn-glycero-3-phosphoethanolamine (n-C14:0) + H2O -> sn-Glycero-3-phosphoethanolamine + H+ + tetradecanoate (n-C14:0) in the cytosol. Lysophospholipase L2 (2-acylglycerophosphoethanolamine, n-C14:0) (EC 3.1.1.5), encoded by ERR2221214.contigs.RAST.CDS.508.
- 2-Acyl-sn-glycero-3-phosphoethanolamine (n-C14:1) + H2O -> sn-Glycero-3-phosphoethanolamine + H+ + tetradecenoate (n-C14:1) in the cytosol. Lysophospholipase L2 (2-acylglycerophosphoethanolamine, n-C14:1) (EC 3.1.1.5), encoded by ERR2221214.contigs.RAST.CDS.508.
- 2-Acyl-sn-glycero-3-phosphoethanolamine (n-C16:0) + H2O -> sn-Glycero-3-phosphoethanolamine + H+ + Hexadecanoate (n-C16:0) in the cytosol. Lysophospholipase L2 (2-acylglycerophosphoethanolamine, n-C16:0) (EC 3.1.1.5), encoded by ERR2221214.contigs.RAST.CDS.508.
- 2-Acyl-sn-glycero-3-phosphoethanolamine (n-C16:1) + H2O -> sn-Glycero-3-phosphoethanolamine + H+ + Hexadecenoate (n-C16:1) in the cytosol. Lysophospholipase L2 (2-acylglycerophosphoethanolamine, n-C16:1) (EC 3.1.1.5), encoded by ERR2221214.contigs.RAST.CDS.508.
- 2-Acyl-sn-glycero-3-phosphoethanolamine (n-C18:0) + H2O -> sn-Glycero-3-phosphoethanolamine + H+ + octadecanoate (n-C18:0) in the cytosol. Lysophospholipase L2 (2-acylglycerophosphoethanolamine, n-C18:0) (EC 3.1.1.5), encoded by ERR2221214.contigs.RAST.CDS.508.
- 2-Acyl-sn-glycero-3-phosphoethanolamine (n-C18:1) + H2O -> sn-Glycero-3-phosphoethanolamine + H+ + octadecenoate (n-C18:1) in the cytosol. Lysophospholipase L2 (2-acylglycerophosphoethanolamine, n-C18:1) (EC 3.1.1.5), encoded by ERR2221214.contigs.RAST.CDS.508.
- 2-Acyl-sn-glycero-3-phosphoglycerol (n-C12:0) + H2O -> laurate + Glycerophosphoglycerol + H+ in the cytosol. Lysophospholipase L2 (2-acylglycerophosphoglycerol, n-C12:0) (EC 3.1.1.5), encoded by ERR2221214.contigs.RAST.CDS.508.
- 2-Acyl-sn-glycero-3-phosphoglycerol (n-C14:0) + H2O -> Glycerophosphoglycerol + H+ + tetradecanoate (n-C14:0) in the cytosol. Lysophospholipase L2 (2-acylglycerophosphoglycerol, n-C14:0) (EC 3.1.1.5), encoded by ERR2221214.contigs.RAST.CDS.508.
- 2-Acyl-sn-glycero-3-phosphoglycerol (n-C14:1) + H2O -> Glycerophosphoglycerol + H+ + tetradecenoate (n-C14:1) in the cytosol. Lysophospholipase L2 (2-acylglycerophosphoglycerol, n-C14:1) (EC 3.1.1.5), encoded by ERR2221214.contigs.RAST.CDS.508.
- 2-Acyl-sn-glycero-3-phosphoglycerol (n-C16:0) + H2O -> Glycerophosphoglycerol + H+ + Hexadecanoate (n-C16:0) in the cytosol. Lysophospholipase L2 (2-acylglycerophosphoglycerol, n-C16:0) (EC 3.1.1.5), encoded by ERR2221214.contigs.RAST.CDS.508.
- 2-Acyl-sn-glycero-3-phosphoglycerol (n-C16:1) + H2O -> Glycerophosphoglycerol + H+ + Hexadecenoate (n-C16:1) in the cytosol. Lysophospholipase L2 (2-acylglycerophosphoglycerol, n-C16:1) (EC 3.1.1.5), encoded by ERR2221214.contigs.RAST.CDS.508.
- 2-Acyl-sn-glycero-3-phosphoglycerol (n-C18:0) + H2O -> Glycerophosphoglycerol + H+ + octadecanoate (n-C18:0) in the cytosol. Lysophospholipase L2 (2-acylglycerophosphoglycerol, n-C18:0) (EC 3.1.1.5), encoded by ERR2221214.contigs.RAST.CDS.508.
- 2-Acyl-sn-glycero-3-phosphoglycerol (n-C18:1) + H2O -> Glycerophosphoglycerol + H+ + octadecenoate (n-C18:1) in the cytosol. Lysophospholipase L2 (2-acylglycerophosphoglycerol, n-C18:1) (EC 3.1.1.5), encoded by ERR2221214.contigs.RAST.CDS.508.